MapMan bin: Protein homeostasis > ubiquitin-proteasome system > ubiquitin-fold protein conjugation > Cullin-based ubiquitylation complexes > CUL3-BTB E3 ubiquitin ligase complexes
Species: Tripterygium wilfordii
Database: MapMan bin assignment (PLAZA 5.0)
Identifier: 19.2.2.8.2
Parent bin: Protein homeostasis > ubiquitin-proteasome system > ubiquitin-fold protein conjugation > Cullin-based ubiquitylation complexes
Child terms with annotated genes: Protein homeostasis > ubiquitin-proteasome system > ubiquitin-fold protein conjugation > Cullin-based ubiquitylation complexes > CUL3-BTB E3 ubiquitin ligase complexes > scaffold component CUL3 (2); Protein homeostasis > ubiquitin-proteasome system > ubiquitin-fold protein conjugation > Cullin-based ubiquitylation complexes > CUL3-BTB E3 ubiquitin ligase complexes > BTB/POZ substrate adaptor activities (35)

Protein homeostasis > ubiquitin-proteasome system > ubiquitin-fold protein conjugation > Cullin-based ubiquitylation complexes > CUL3-BTB E3 ubiquitin ligase complexes > scaffold component CUL3 (2):
TWI12G0053 TWI18G0930

Protein homeostasis > ubiquitin-proteasome system > ubiquitin-fold protein conjugation > Cullin-based ubiquitylation complexes > CUL3-BTB E3 ubiquitin ligase complexes > BTB/POZ substrate adaptor activities (35):
- TWI73G0081
- TWI60G0467
- TWI09G0174
- TWI23G0226
- TWI53G1315
- TWI09G1377
- TWI79G0882
- TWI59G1117
- TWI23G0153
- TWI53G0468
- TWI36G1509
- TWI14G0048
- TWI53G1692
- TWI59G0407
- TWI63G0322
- TWI39G0044
- TWI73G1019
- TWI34G1744
- TWI32G1346
- TWI14G1198
- TWI75G0566
- TWI75G0349
- TWI59G0183
- TWI38G0073
- TWI38G1815
- TWI32G0225
- TWI39G0224
- TWI23G0118
- TWI73G1064
- TWI74G0883
- TWI34G1538
- TWI09G1020
- TWI59G1108
- TWI34G0919
- TWI09G1316
